Organism: Slackia heliotrinireducens DSM 20476. Proteins placed by automatic annotation (unreviewed entries).

Sub-pathway: sirohydrochlorin from precorrin-2
Step 1 of 1: precorrin-2 dehydrogenase (EC 1.3.1.76). Genes: Shel_11590 (C7N5K8)
  precorrin-2 + NAD(+) = sirohydrochlorin + NADH + 2 H(+) [RHEA:15613]

Pathway: siroheme biosynthesis (porphyrin-containing compound metabolism) in Slackia heliotrinireducens DSM 20476.
